Vesicle trafficking > post-Golgi trafficking > clathrin coated vesicle (CCV) machinery > AP-2 cargo adaptor complex > small subunit sigma (AP2S)
Carica papaya, MapMan bin assignment (PLAZA 5.0)

Identifier: 22.3.1.3.4
Parent bin: Vesicle trafficking > post-Golgi trafficking > clathrin coated vesicle (CCV) machinery > AP-2 cargo adaptor complex

Genes assigned to this bin (1):
- Cpa.g.sc26.37
